# Cellular respiration > pyruvate oxidation > mitochondrial pyruvate dehydrogenase complex > component E1 heterodimer

Organism: Vanilla planifolia
Source: MapMan bin assignment (PLAZA 5.0)

Cellular respiration > pyruvate oxidation > mitochondrial pyruvate dehydrogenase complex > component E1 heterodimer > subunit alpha (1):
- HPP92_021883

Cellular respiration > pyruvate oxidation > mitochondrial pyruvate dehydrogenase complex > component E1 heterodimer > subunit beta (1):
HPP92_003185

Identifier: 2.2.1.1
Parent bin: Cellular respiration > pyruvate oxidation > mitochondrial pyruvate dehydrogenase complex
Child terms with annotated genes: Cellular respiration > pyruvate oxidation > mitochondrial pyruvate dehydrogenase complex > component E1 heterodimer > subunit alpha (1); Cellular respiration > pyruvate oxidation > mitochondrial pyruvate dehydrogenase complex > component E1 heterodimer > subunit beta (1)
